# Cellular respiration

Organism: Trifolium pratense
Source: MapMan bin assignment (PLAZA 5.0)

Cellular respiration > glycolysis (35):
- TPR.G28830
- TPR.G13447
- TPR.G13203
- TPR.G13139
- TPR.G34260
- TPR.G5665
- TPR.G38488
- TPR.G20800
- TPR.G34095
- TPR.G18862
- TPR.G6711
- TPR.G18596
- TPR.G33197
- TPR.G36980
- TPR.G33926
- TPR.G21457
- TPR.G13399
- TPR.G10253
- TPR.G1319
- TPR.G1354
- TPR.G23452
- TPR.G6505
- TPR.G38833
- TPR.G39022
- TPR.G12318
- TPR.G25219
- TPR.G17655
- TPR.G22440
- TPR.G37001
- TPR.G34225
- TPR.G6148
- TPR.G2762
- TPR.G39225
- TPR.G30018
- TPR.G37098

Cellular respiration > pyruvate oxidation (9):
- TPR.G19340
- TPR.G39591
- TPR.G12526
- TPR.G28499
- TPR.G9515
- TPR.G29745
- TPR.G2508
- TPR.G15623
- TPR.G15491

Cellular respiration > tricarboxylic acid cycle (39):
TPR.G1067, TPR.G1082, TPR.G11219, TPR.G1213, TPR.G12526, TPR.G12753, TPR.G1327, TPR.G13673, TPR.G14015, TPR.G14875, TPR.G15088, TPR.G16151, TPR.G168, TPR.G17370, TPR.G17706, TPR.G18308, TPR.G19184, TPR.G19874, TPR.G20504, TPR.G20580, TPR.G21935, TPR.G22290, TPR.G22541, TPR.G22745, TPR.G25121,
TPR.G25125, TPR.G27448, TPR.G32156, TPR.G33977, TPR.G34987, TPR.G35226, TPR.G35864, TPR.G38259, TPR.G4232, TPR.G4600, TPR.G4627, TPR.G5690, TPR.G6905, TPR.G9812

Cellular respiration > oxidative phosphorylation (111):
TPR.G2537 TPR.G27187 TPR.G13784 TPR.G37214 TPR.G40594 TPR.G37794 TPR.G10464 TPR.G38671 TPR.G1973 TPR.G28320 TPR.G30112 TPR.G37385 TPR.G7050 TPR.G37987 TPR.G1264 TPR.G17128 TPR.G22417 TPR.G34573 TPR.G35025 TPR.G15658 TPR.G39971 TPR.G8624 TPR.G25715 TPR.G32155 TPR.G27937
TPR.G17273 TPR.G36739 TPR.G36096 TPR.G17077 TPR.G22134 TPR.G39025 TPR.G2371 TPR.G23953 TPR.G39220 TPR.G38405 TPR.G1809 TPR.G581 TPR.G21214 TPR.G10599 TPR.G14815 TPR.G23206 TPR.G20406 TPR.G19588 TPR.G5902 TPR.G1565 TPR.G27257 TPR.G13188 TPR.G25473 TPR.G18259 TPR.G25632
TPR.G15421 TPR.G21357 TPR.G17014 TPR.G2036 TPR.G23014 TPR.G27391 TPR.G27150 TPR.G38677 TPR.G36555 TPR.G9766 TPR.G17376 TPR.G24266 TPR.G23444 TPR.G885 TPR.G2285 TPR.G19525 TPR.G32397 TPR.G15141 TPR.G21718 TPR.G3591 TPR.G523 TPR.G1112 TPR.G37240 TPR.G6546 TPR.G4015
TPR.G26406 TPR.G40292 TPR.G16259 TPR.G17236 TPR.G39619 TPR.G21658 TPR.G15177 TPR.G20185 TPR.G32435 TPR.G8538 TPR.G2488 TPR.G19749 TPR.G39970 TPR.G24877 TPR.G24845 TPR.G25448 TPR.G8208 TPR.G4860 TPR.G7193 TPR.G8456 TPR.G26653 TPR.G779 TPR.G25178 TPR.G12131 TPR.G1214
TPR.G32174 TPR.G23640 TPR.G9599 TPR.G34164 TPR.G12160 TPR.G7542 TPR.G11293 TPR.G37704 TPR.G31377 TPR.G36608 TPR.G7515

Identifier: 2
Child terms with annotated genes: Cellular respiration > glycolysis (35); Cellular respiration > pyruvate oxidation (9); Cellular respiration > tricarboxylic acid cycle (39); Cellular respiration > oxidative phosphorylation (111)
